Target: Mcub
Organism: Mus musculus (translated from human by orthology)
Evidence: text mining, prediction, high-throughput screens or automatic expansion of pathway diagrams; not curated as such by hand
Identifier: Q810S1
Protein name: Calcium uniporter regulatory subunit MCUb, mitochondrial

Text-mined or predicted regulation:
1. Transcription factors without a cited paper, each regulates transcription of Mcub: Ctcf, E2f4, Fos, Foxa1, Gata2, Gata3, Hnf4a, Stat1, Tal1, Tfap2c [PAZAR, DoRothEA confidence D]; E2f1 [ENCODE-proximal]; Ets1, Foxp1, Spi1 [ARACNe-GTEx, PAZAR, DoRothEA confidence D]; Kmt2a [ReMap, DoRothEA confidence D]